# Protein translocation > nucleus > nucleocytoplasmic transport > nuclear pore complex (NPC) > central subcomplex

Organism: Oryza sativa ssp. indica
Source: MapMan bin assignment (PLAZA 5.0)

Protein translocation > nucleus > nucleocytoplasmic transport > nuclear pore complex (NPC) > central subcomplex > nucleoporin (NUP98) (3):
OsR498G1221009500.01, OsR498G0101004300.01, OsR498G1221009900.01

Protein translocation > nucleus > nucleocytoplasmic transport > nuclear pore complex (NPC) > central subcomplex > nucleoporin (NUP62) (1):
OsR498G0102367000.01

Protein translocation > nucleus > nucleocytoplasmic transport > nuclear pore complex (NPC) > central subcomplex > nucleoporin (NUP58) (2):
OsR498G0307103200.01 OsR498G0917594200.01

Protein translocation > nucleus > nucleocytoplasmic transport > nuclear pore complex (NPC) > central subcomplex > nucleoporin (NUP54) (1):
- OsR498G0714037500.01

Protein translocation > nucleus > nucleocytoplasmic transport > nuclear pore complex (NPC) > central subcomplex > nucleoporin (NUP35) (2):
OsR498G0100352500.01 OsR498G0511197000.01

Identifier: 23.5.1.1.6
Parent bin: Protein translocation > nucleus > nucleocytoplasmic transport > nuclear pore complex (NPC)
Child terms with annotated genes: Protein translocation > nucleus > nucleocytoplasmic transport > nuclear pore complex (NPC) > central subcomplex > nucleoporin (NUP98) (3); Protein translocation > nucleus > nucleocytoplasmic transport > nuclear pore complex (NPC) > central subcomplex > nucleoporin (NUP62) (1); Protein translocation > nucleus > nucleocytoplasmic transport > nuclear pore complex (NPC) > central subcomplex > nucleoporin (NUP58) (2); Protein translocation > nucleus > nucleocytoplasmic transport > nuclear pore complex (NPC) > central subcomplex > nucleoporin (NUP54) (1); Protein translocation > nucleus > nucleocytoplasmic transport > nuclear pore complex (NPC) > central subcomplex > nucleoporin (NUP35) (2)
